Fanconi anemia pathway - Oncorhynchus mykiss (rainbow trout)
KEGG pathway omy03460
Organism: Oncorhynchus mykiss (rainbow trout) (Eukaryotes > Animals > Fishes > other Teleostei)
Genes are placed on KEGG's reference pathway by orthology. The organism may not use every step.
Class: Genetic Information Processing > Replication and repair

Interactions and regulation (reference wiring, genes placed by orthology)
  The complex of atrip + atr phosphorylates fancm, fanca, fancg and fanci.
  fancm binds faap24 and cenps.
  faap24 binds telo2.
  telo2 activates atr.
  atr phosphorylates 110491673 [BRCA1].
  usp1 inhibits fancl.
  The complex of fancm + fancg + fancl + faap100 + fanca + fancb + ube2t + cenps + fancc + faap24 + 110491838 [HES1]/110524030 [HES1]/110530071 [HES1] + fance + fancf ubiquitinates fanci and fancd2.
  fancd2 activates brca2 and fan1.
  brca2 activates 110522302 [RAD51]/110529684 [RAD51].
  fan1 activates the complex of mlh1 + pms2.
  The complex of blm + rmi1 + rmi2 + top3a/top3b/110516858 [TOP3] binds fancm and rpa1 group (rpa1, rpa2, rpa3, 110507776 [RFA1], 110489231 [RFA2], 110496416 [RFA2], 110488133 [RPA3]).
  brip1 binds brca2.
  brip1 activates the complex of mlh1 + pms2.
  brca2 activates rad51c.

Genes
  rev3l (110522147): DNA polymerase zeta catalytic subunit [K02350; EC 2.7.7.7]
  110529197: DNA polymerase zeta catalytic subunit isoform X1 [K02350; EC 2.7.7.7]
  top3a (110512919): DNA topoisomerase 3-alpha [K03165; EC 5.6.2.1]
  110516858: DNA topoisomerase 3-alpha-like isoform X1 [K03165; EC 5.6.2.1]
  top3b (110525187): DNA topoisomerase 3-beta-1 [K03165; EC 5.6.2.1]
  polh (110528840): DNA polymerase eta [K03509; EC 2.7.7.7]
  poli (110525427): DNA polymerase iota [K03510; EC 2.7.7.7]
  polk (110525790): DNA polymerase kappa isoform X2 [K03511; EC 2.7.7.7]
  110536169: DNA polymerase kappa isoform X1 [K03511; EC 2.7.7.7]
  rev1 (110501306): DNA repair protein REV1 [K03515; EC 2.7.7.-]
  110504677: DNA repair protein REV1 [K03515; EC 2.7.7.-]
  110522302: DNA repair protein RAD51 homolog 1 [K04482]
  110529684: DNA repair protein RAD51 homolog A [K04482]
  110491838: transcription factor HES-4-A [K06054]
  110524030: transcription factor HES-1 [K06054]
  110530071: transcription factor HES-1-B isoform X1 [K06054]
  atr (110497067): serine/threonine-protein kinase ATR isoform X1 [K06640; EC 2.7.11.1]
  rpa1 (110503940): replication protein A 70 kDa DNA-binding subunit isoform X1 [K07466]
  110507776: replication protein A 70 kDa DNA-binding subunit isoform X1 [K07466]
  mlh1 (110526188): DNA mismatch repair protein MLH1 [K08734]
  brca2 (110490044): breast cancer type 2 susceptibility protein isoform X1 [K08775]
  mus81 (110531359): crossover junction endonuclease MUS81 [K08991; EC 3.1.22.-]
  110487237: structure-specific endonuclease subunit SLX4 [K10484]
  110517576: structure-specific endonuclease subunit SLX4-like [K10484]
  110491673: breast cancer type 1 susceptibility protein homolog isoform X1 [K10605; EC 2.3.2.27]
  fancl (110528620): E3 ubiquitin-protein ligase FANCL isoform X1 [K10606; EC 2.3.2.27]
  110489231: replication protein A 32 kDa subunit isoform X1 [K10739]
  110496416: replication protein A 32 kDa subunit-A [K10739]
  rpa2 (110517694): replication protein A 32 kDa subunit [K10739]
  rpa3 (100305185): Replication protein A 14 kDa subunit [K10740]
  110488133: replication protein A 14 kDa subunit [K10740]
  ercc4 (110499162): DNA repair endonuclease XPF [K10848; EC 3.1.-.-]
  ercc1 (110501951): DNA excision repair protein ERCC-1 [K10849]
  pms2 (110499200): DNA mismatch repair protein PMS2 [K10858]
  rad51c (110533582): RAD51-like protein 2 [K10870]
  fanca (110494295): fanconi anemia group A protein [K10888]
  fancb (110501650): fanconi anemia group B protein [K10889]
  fancc (110525921): fanconi anemia group C protein [K10890]
  fancd2 (110494269): fanconi anemia group D2 protein [K10891]
  fance (110532742): fanconi anemia group E protein [K10892]
  fancf (110521190): fanconi anemia group F protein [K10893]
  fancg (110525770): fanconi anemia group G protein [K10894]
  fanci (110497577): fanconi anemia group I protein [K10895]
  fancm (110505258): fanconi anemia group M protein [K10896]
  faap24 (110499212): fanconi anemia-associated protein [K10898]
  blm (110495880): Bloom syndrome protein homolog isoform X1 [K10901; EC 5.6.2.4]
  atrip (110528664): ATR interacting protein [K10905]
  rmi1 (110525375): RecQ-mediated genome instability protein 1 [K10990]
  faap100 (110499206): fanconi anemia core complex 100 kDa subunit [K10993]
  telo2 (110499074): telomere length regulation protein TEL2 homolog isoform X1 [K11137]
  cenps (110494663): centromere protein S [K11511]
  usp1 (110524022): ubiquitin carboxyl-terminal hydrolase 1 isoform X1 [K11832; EC 3.4.19.12]
  ube2t (110532869): ubiquitin-conjugating enzyme E2 T isoform X1 [K13960; EC 2.3.2.23]
  slx1b (110531921): structure-specific endonuclease subunit SLX1 [K15078; EC 3.6.1.-]
  brip1 (110507673): Fanconi anemia group J protein isoform X1 [K15362; EC 5.6.2.3]
  fan1 (110521212): fanconi-associated nuclease 1 [K15363; EC 3.1.21.-, 3.1.4.1]
  rmi2 (110538253): RecQ-mediated genome instability protein 2 [K15365]
  poln (118942802): DNA polymerase nu [K16618; EC 2.7.7.7]
